Organism: Daucus carota
Source: MapMan bin assignment (PLAZA 5.0)

Genes assigned to this bin (2):
- DCAR_009775
- DCAR_013278

MapMan bin: Protein biosynthesis > ribosome biogenesis > large ribosomal subunit (LSU) > LSU proteome > component RPL11
Identifier: 17.1.2.1.11
Parent bin: Protein biosynthesis > ribosome biogenesis > large ribosomal subunit (LSU) > LSU proteome
